Fatty acid biosynthesis in Thermovibrio guaymasensis

Class: Lipid metabolism. Proteins placed by automatic annotation (unreviewed entries).

Member: beta-ketoacyl-[acyl-carrier-protein] synthase III (EC 2.3.1.180). Genes: fabH (C7457_0643, A0A420W920)
  malonyl-[ACP] + acetyl-CoA + H(+) = 3-oxobutanoyl-[ACP] + CO2 + CoA [RHEA:12080]
Member: 3-oxoacyl-[acyl-carrier-protein] reductase (EC 1.1.1.100). Genes: C7457_0169 (A0A420W7P3)
  a (3R)-hydroxyacyl-[ACP] + NADP(+) = a 3-oxoacyl-[ACP] + NADPH + H(+) [RHEA:17397]
Member: beta-ketoacyl-[acyl-carrier-protein] synthase I (EC 2.3.1.41); beta-ketoacyl-[acyl-carrier-protein] synthase II (EC 2.3.1.179). Genes: C7457_0455 (A0A420W8D9)
  a fatty acyl-[ACP] + malonyl-[ACP] + H(+) = a 3-oxoacyl-[ACP] + holo-[ACP] + CO2 [RHEA:22836]
  (9Z)-hexadecenoyl-[ACP] + malonyl-[ACP] + H(+) = 3-oxo-(11Z)-octadecenoyl-[ACP] + holo-[ACP] + CO2 [RHEA:55040]
Other members. Genes: acpP (C7457_0170, A0A420W7M5), C7457_0198 (A0A420W7N3)
